apigenin glycosides biosynthesis

Organism: Populus trichocarpa
Source: PoplarCyc Gramene table (computationally predicted pathway/genome database)

Steps:
1. apigenin + UDP-α-D-glucose => 7-O-β-D-glucosyl-apigenin + UDP + H+ (EC 2.4.1.81; RXN-5021)
   no enzyme is linked to this step in the database
2. 7-O-β-D-glucosyl-apigenin + malonyl-CoA => apigenin 7-O(6-malonyl-β-D-glucoside) + coenzyme A (EC 2.3.1.115; RXN-9700)
   no enzyme is linked to this step in the database
3. UDP-β-L-rhamnose + 7-O-β-D-glucosyl-apigenin => apigenin 7-O-neohesperidoside + UDP + H+ (EC 2.4.1.236; RXN-9699)
   enzyme: POPTR_0008s02530.1, encoded by GDPS-49443
   enzyme: POPTR_0008s02520.1, encoded by GDPS-47265
   enzyme: POPTR_0010s24200.1, encoded by GDPS-47855
   follows step 1
4. 7-O-β-D-glucosyl-apigenin + UDP-D-apiose => H+ + 7-O-(β-D-apiofuranosyl-(1-2)-β-D-glucosyl)-apigenin + UDP (EC 2.4.2.25; FLAVONE-APIOSYLTRANSFERASE-RXN)
   no enzyme is linked to this step in the database
   follows step 1
5. UDP-α-D-glucose + 7-O-β-D-glucosyl-apigenin => apigenin-7-O-gentiobioside + UDP + H+ (EC 2.4.1.-; RXN-13800)
   no enzyme is linked to this step in the database
   follows step 1

Genes (3): GDPS-49443, GDPS-47265, GDPS-47855

Identifier: PWY-6010
Pathway class: Flavone Biosynthesis
Linked pathways: apigenin -> luteolin biosynthesis
Expected taxonomic range: Viridiplantae
Expected taxonomic range: Viridiplantae
References: PMID 5058406, 6497385, 1939145, 16137727, 11130659, 12224601, 18645020

Summary (from the reference record of this pathway):
Flavonoids are highly diverse class of plant secondary metabolites (with about 9000 compounds have been identified so far [PMID 16137727] synthesized by the phenylpropanoid pathway. They exhibit a wide range of biological functions in higher plants such as UV protection, flower coloration, and antimicrobial activity [PMID 11130659]. They also exhibit antioxidant and anticancer properties [PMID 12224601] [PMID 18645020]. Flavones Flavones are a class of flavonoid synthesized from flavanones as the direct biosynthetical precursor. Flavone formation in various tissues of a wide range of higher and lower plant species is catalyzed by the flavone synthase belong to the plant cytochrome P450 superfamily[PMID 18645020]. The flavones can be classified into several subgroups Based on (i) hydroxylation, (ii) O-methylation, (iii) C-methylation, (iv) isoprenylation, or (v) methylenedioxy substitutions. Flavones mostly occur as 7-O-glycosides, but substitution can be found at any other hydroxylated position also
